Organism: Streptomyces glebosus. Proteins placed by automatic annotation (unreviewed entries).

Other members. Genes: Sgleb_44490 (A0A640SZW0)

Pathway: protein glycosylation (protein modification) in Streptomyces glebosus.
